EMBL GEMs Nonlabens ulvanivorans PLR: Butanoate metabolism
Organism: Nonlabens ulvanivorans PLR
3 reactions and 3 genes.
The model file names no subsystems; reactions are grouped by the subsystem or pathway that their identifiers have in BiGG, VMH, KEGG or MetaCyc, so a group may be only a fragment of its pathway.

- NAD+ + R Acetoin -> H+ + NADH + Diacetyl in the cytosol. Acetoin dehydrogenase (EC 1.1.1.303), encoded by WP_036584317.1.
- NADP+ + R Acetoin -> H+ + NADPH + Diacetyl in the cytosol. Acetoin dehydrogenase, encoded by WP_036584317.1.
- CO2 + H2O <-> H+ + Bicarbonate in the cytosol. HCO3 equilibration reaction (EC 4.2.1.1), encoded by WP_036583116.1 or WP_036585454.1 (can also be spontaneous).